A KEGG organism pathway
Organism: Streptomyces lunaelactis (Prokaryotes > Bacteria > Actinomycetota > Streptomyces)
Genes are placed on KEGG's reference pathway by orthology. The organism may not use every step.

[Genes]
- SLUN_12505: tRNA-Met [K14230]
- SLUN_18710: tRNA-Met [K14230]
- SLUN_23695: tRNA-Met [K14230]
- SLUN_26385: tRNA-Met [K14230]
- SLUN_26395: tRNA-Met [K14230]
- SLUN_21295: molecular chaperone DnaK [K04043]
- groL (SLUN_17905): chaperonin GroEL [K04077; EC 5.6.1.7]
- groL (SLUN_24195): chaperonin GroEL [K04077; EC 5.6.1.7]

The pathway described above: Integrated stress response (ISR) signaling pathway - Streptomyces lunaelactis
KEGG pathway slk04156
Class: Cellular Processes > Cell growth and death
